# Diabetic cardiomyopathy - Delphinapterus leucas (beluga whale)
KEGG pathway dle05415
Organism: Delphinapterus leucas (beluga whale) (Eukaryotes > Animals > Mammals > Artiodactyla)
The steps and any description are KEGG's general ones. This genome's genes are matched to them by orthology.
Class: Human Diseases > Cardiovascular disease

[Interactions and regulation (reference wiring, genes placed by orthology)]
  UDP-N-acetyl-alpha-D-glucosamine activates CAMK2A group (CAMK2A, CAMK2G, CAMK2B, CAMK2D), TNNI3 and PLN.
  UDP-N-acetyl-alpha-D-glucosamine inhibits SP1.
  CAMK2A group activates RYR2.
  SP1 indirectly activates ATP2A1/ATP2A3/ATP2A2.
  PRKCB indirectly activates NFKB1/RELA.
  NFKB1/RELA induces expression of MMP2/MMP9, COL1A1/COL1A2/COL3A1 and TGFB1/TGFB2/TGFB3.
  NFKB1/RELA indirectly activates AGT, REN and CMA1.
  [Protein]-N(epsilon)-(carboxymethyl)lysine/[Protein]-N(epsilon)-(carboxyethyl)lysine/[Protein]-pyrraline indirectly activates NFKB1/RELA.
  [Protein]-N(epsilon)-(carboxymethyl)lysine/[Protein]-N(epsilon)-(carboxyethyl)lysine/[Protein]-pyrraline activates AGER.
  AGER indirectly activates MAPK14 group (MAPK14, MAPK13, MAPK12, MAPK11), the complex of CYBB + CYBA + NCF1 + NCF2 + RAC1/RAC2 + NCF4/111186386 [NCF4], NFKB1/RELA and MAPK10/MAPK9/MAPK8.
  REN activates Angiotensin I.
  Hydrogen peroxide/Superoxide indirectly activates NFKB1/RELA.
  CMA1 activates Angiotensin II.
  AGTR1 indirectly activates the complex of CYBB + CYBA + NCF1 + NCF2 + RAC1/RAC2 + NCF4/111186386 [NCF4].
  Fatty acid activates PPARA.
  PPARA induces expression of CPT1B, PDK2/PDK3/PDK4 and 111164620 [CD36]/111164621 [CD36].
  INS activates INSR.
  INSR activates IRS1 by phosphorylation.
  IRS1 has lost its interaction with PIK3CA group (PIK3CA, PIK3CB, PIK3CD, PIK3R2, PIK3R3, PIK3R1).
  PIK3CA group has lost its interaction with Phosphatidylinositol-3,4,5-trisphosphate.
  Phosphatidylinositol-3,4,5-trisphosphate activates AKT1/AKT3/AKT2.
  AKT1/AKT3/AKT2 indirectly activates MTOR.
  AKT1/AKT3/AKT2 activates TBC1D4 by phosphorylation.
  AKT1/AKT3/AKT2 has lost its interaction with GSK3B.
  GSK3B inhibits GYS2/GYS1 by phosphorylation.
  GYS2/GYS1 activates Starch.
  PTEN inhibits Phosphatidylinositol-3,4,5-trisphosphate by dephosphorylation.
  N-Acylsphingosine activates PRKCA/PRKCD, PTPA, PPP1CB/PPP1CA/PPP1CC, CTSD and PRKCZ.
  PRKCA/PRKCD inhibits IRS1 by phosphorylation.
  PDK2/PDK3/PDK4 inhibits PDHA1/PDHA2/PDHB.
  Hydrogen peroxide activates VDAC1 group (VDAC1, VDAC2, VDAC3, SLC25A31, SLC25A6, SLC25A5, SLC25A4, PPIF, 111187864 [VDAC3]).
  Hydrogen peroxide/Superoxide indirectly activates PRKCA/PRKCB/PRKCG.
  PRKCA/PRKCB/PRKCG indirectly inhibits NOS3.
  NOS3 activates Nitric oxide.
  UDP-N-acetyl-alpha-D-glucosamine inhibits NOS3.
  PARP1 inhibits GAPDH.
  TGFB1/TGFB2/TGFB3 activates TGFBR1/TGFBR2.
  TGFBR1/TGFBR2 activates SMAD2/SMAD3.
  SMAD2/SMAD3 induces expression of TGFB1/TGFB2/TGFB3, COL1A1/COL1A2/COL3A1 and MMP2/MMP9.
  ACE activates Angiotensin II.
  Angiotensin II activates AGTR1.
  AGTR1 indirectly activates PLCB4 group (PLCB4, PLCB1, PLCB2, PLCB3).
  D-Glucose indirectly activates PRKCB.
  PRKCB indirectly activates TGFB1/TGFB2/TGFB3, COL1A1/COL1A2/COL3A1 and MMP2/MMP9.
  Diacylglycerol activates PLCB4 group and PRKCB.
  D-Glucose indirectly inhibits G6PD.
  G6PD has lost its interaction with NADPH.
  GSR has lost its interaction with Glutathione.

[Genes]
  G6PD (111170968): glucose-6-phosphate 1-dehydrogenase isoform X1 [K00036; EC 1.1.1.49, 1.1.1.363]
  GAPDH (111176669): glyceraldehyde-3-phosphate dehydrogenase [K00134; EC 1.2.1.12]
  PDHA1 (111170374): pyruvate dehydrogenase E1 component subunit alpha, somatic form, mitochondrial [K00161; EC 1.2.4.1]
  PDHA2 (111178977): LOW QUALITY PROTEIN: pyruvate dehydrogenase E1 component subunit alpha, testis-specific form, mitochondrial [K00161; EC 1.2.4.1]
  PDHB (111174242): pyruvate dehydrogenase E1 component subunit beta, mitochondrial [K00162; EC 1.2.4.1]
  SDHA (111178524): succinate dehydrogenase [ubiquinone] flavoprotein subunit, mitochondrial isoform X1 [K00234; EC 1.3.5.1]
  SDHB (111187104): succinate dehydrogenase [ubiquinone] iron-sulfur subunit, mitochondrial [K00235; EC 1.3.5.1]
  SDHC (111166971): succinate dehydrogenase cytochrome b560 subunit, mitochondrial [K00236]
  SDHD (111166859): succinate dehydrogenase [ubiquinone] cytochrome b small subunit, mitochondrial [K00237]
  111173600: succinate dehydrogenase (ubiquinone) membrane anchor subunit [K00237]
  GSR (111173480): glutathione reductase, mitochondrial [K00383; EC 1.8.1.7]
  UQCRFS1 (111180964): cytochrome b-c1 complex subunit Rieske, mitochondrial [K00411; EC 7.1.1.8]
  CYTB (31412994): cytochrome b [K00412]
  CYC1 (111165123): ubiquinol-cytochrome c reductase cytochrome c1 subunit [K00413]
  UQCRC1 (111174428): cytochrome b-c1 complex subunit 1, mitochondrial isoform X1 [K00414]
  UQCRC2 (111182267): cytochrome b-c1 complex subunit 2, mitochondrial [K00415]
  UQCRH (111175766): ubiquinol-cytochrome c reductase subunit 6 [K00416]
  UQCRB (111180406): ubiquinol-cytochrome c reductase subunit 7 [K00417]
  UQCRQ (111182430): ubiquinol-cytochrome c reductase subunit 8 [K00418]
  UQCR10 (111162798): ubiquinol-cytochrome c reductase subunit 9 [K00419]
  UQCR11 (111166133): ubiquinol-cytochrome c reductase subunit 10 [K00420]
  GYS2 (111176834): glycogen [starch] synthase, liver isoform X1 [K00693; EC 2.4.1.11]
  GYS1 (111180638): glycogen [starch] synthase, muscle isoform X1 [K00693; EC 2.4.1.11]
  GFPT1 (111167881): glutamine--fructose-6-phosphate aminotransferase [isomerizing] 1 [K00820; EC 2.6.1.16]
  GFPT2 (111169268): glutamine--fructose-6-phosphate aminotransferase [isomerizing] 2 [K00820; EC 2.6.1.16]
  PDK2 (111166477): pyruvate dehydrogenase kinase, isozyme 2 isoform X1 [K00898; EC 2.7.11.2]
  PDK3 (111167510): pyruvate dehydrogenase kinase, isozyme 3 isoform X1 [K00898; EC 2.7.11.2]
  PDK4 (111181307): pyruvate dehydrogenase kinase, isozyme 4 [K00898; EC 2.7.11.2]
  PIK3CA (111173839): phosphatidylinositol 4,5-bisphosphate 3-kinase catalytic subunit alpha isoform [K00922; EC 2.7.1.153]
  PIK3CB (111179235): phosphatidylinositol 4,5-bisphosphate 3-kinase catalytic subunit beta isoform isoform X1 [K00922; EC 2.7.1.153]
  PIK3CD (111187262): phosphatidylinositol 4,5-bisphosphate 3-kinase catalytic subunit delta isoform [K00922; EC 2.7.1.153]
  PTEN (111172530): phosphatidylinositol 3,4,5-trisphosphate 3-phosphatase and dual-specificity protein phosphatase PTEN isoform X1 [K01110; EC 3.1.3.16, 3.1.3.48, 3.1.3.67]
  ACE (111182603): angiotensin-converting enzyme isoform X1 [K01283; EC 3.4.15.1]
  CMA1 (111164159): LOW QUALITY PROTEIN: chymase [K01329; EC 3.4.21.39]
  CTSD (111170294): cathepsin D [K01379; EC 3.4.23.5]
  REN (111184622): renin isoform X1 [K01380; EC 3.4.23.15]
  MMP2 (111164984): 72 kDa type IV collagenase [K01398; EC 3.4.24.24]
  MMP9 (111170142): matrix metalloproteinase-9 [K01403; EC 3.4.24.35]
  ATP8 (31412988): ATP synthase F0 subunit 8 [K02125]
  ATP6 (31413000): ATP synthase F0 subunit 6 [K02126]
  ATP5PB (111180038): ATP synthase F(0) complex subunit B1, mitochondrial [K02127]
  ATP5MC1 (111166314): ATP synthase F(0) complex subunit C1, mitochondrial [K02128]
  ATP5MC3 (111172892): ATP synthase F(0) complex subunit C3, mitochondrial [K02128]
  ATP5MC2 (111173931): ATP synthase F(0) complex subunit C2, mitochondrial [K02128]
  ATP5PF (111174841): ATP synthase-coupling factor 6, mitochondrial [K02131]
  ATP5F1A (111168206): ATP synthase subunit alpha, mitochondrial [K02132]
  ATP5F1B (111173862): ATP synthase subunit beta, mitochondrial [K02133; EC 7.1.2.2]
  ATP5F1D (111170529): ATP synthase subunit delta, mitochondrial [K02134]
  111178333: F-type H+-transporting ATPase subunit epsilon [K02135]
  ATP5F1E (111186725): ATP synthase subunit epsilon, mitochondrial [K02135]
  ATP5F1C (111177988): ATP synthase subunit gamma, mitochondrial isoform X1 [K02136]
  ATP5PO (111163853): ATP synthase subunit O, mitochondrial [K02137]
  ATP5PD (111182847): ATP synthase subunit d, mitochondrial [K02138]
  COX1 (31412985): cytochrome c oxidase subunit I [K02256; EC 7.1.1.9]
  COX2 (31412987): cytochrome c oxidase subunit II [K02261]
  COX3 (31413001): cytochrome c oxidase subunit III [K02262]
  COX4I1 (111179428): cytochrome c oxidase subunit 4 [K02263]
  COX4I2 (111184329): cytochrome c oxidase subunit 4 [K02263]
  COX5A (111177826): cytochrome c oxidase subunit 5a [K02264]
  COX5B (111187511): cytochrome c oxidase subunit 5b [K02265]
  COX6A1 (111162636): cytochrome c oxidase subunit 6a [K02266]
  COX6A2 (111182105): cytochrome c oxidase subunit 6a [K02266]
  COX6B2 (111180991): cytochrome c oxidase subunit 6b [K02267]
  COX6B1 (111181225): cytochrome c oxidase subunit 6b [K02267]
  111173965: cytochrome c oxidase subunit 6c [K02268]
  111177953: cytochrome c oxidase subunit 6c [K02268]
  COX6C (111180389): cytochrome c oxidase subunit 6c [K02268]
  COX7A2L (111174833): cytochrome c oxidase subunit 7a [K02270]
  COX7A1 (111181212): cytochrome c oxidase subunit 7a [K02270]
  COX7A2 (111183230): cytochrome c oxidase subunit 7a [K02270]
  COX7B2 (111171524): cytochrome c oxidase subunit 7b [K02271]
  COX7B (111178277): cytochrome c oxidase subunit 7b [K02271]
  COX7C (111162930): cytochrome c oxidase subunit 7c [K02272]
  111170285: cytochrome c oxidase subunit 8 [K02273]
  111172029: cytochrome c oxidase subunit 8 [K02273]
  COX8A (111183826): cytochrome c oxidase subunit 8 [K02273]
  NFKB1 (111179110): nuclear factor NF-kappa-B p105 subunit isoform X1 [K02580]
  PIK3R2 (111166652): phosphatidylinositol 3-kinase regulatory subunit beta [K02649]
  PIK3R3 (111175760): phosphatidylinositol 3-kinase regulatory subunit gamma isoform X1 [K02649]
  PIK3R1 (111185984): phosphatidylinositol 3-kinase regulatory subunit alpha isoform X1 [K02649]
  PRKCA (111182917): protein kinase C alpha type isoform X1 [K02677; EC 2.7.11.13]
  GSK3B (111168040): glycogen synthase kinase-3 beta isoform X1 [K03083; EC 2.7.11.26]
  ND1 (31412977): NADH dehydrogenase subunit 1 [K03878; EC 7.1.1.2]
  ND2 (31412980): NADH dehydrogenase subunit 2 [K03879; EC 7.1.1.2]
  ND3 (31412989): NADH dehydrogenase subunit 3 [K03880; EC 7.1.1.2]
  ND4 (31413004): NADH dehydrogenase subunit 4 [K03881; EC 7.1.1.2]
  ND4L (31412990): NADH dehydrogenase subunit 4L [K03882; EC 7.1.1.2]
  ND5 (31412993): NADH dehydrogenase subunit 5 [K03883; EC 7.1.1.2]
  ND6 (31413006): NADH dehydrogenase subunit 6 [K03884; EC 7.1.1.2]
  NDUFS1 (111171760): NADH-ubiquinone oxidoreductase 75 kDa subunit, mitochondrial [K03934; EC 7.1.1.2]
  NDUFS2 (111166990): NADH dehydrogenase [ubiquinone] iron-sulfur protein 2, mitochondrial [K03935; EC 7.1.1.2]
  NDUFS3 (111183956): NADH dehydrogenase [ubiquinone] iron-sulfur protein 3, mitochondrial [K03936; EC 7.1.1.2]
  NDUFS4 (111186772): NADH dehydrogenase [ubiquinone] iron-sulfur protein 4, mitochondrial [K03937]
  NDUFS5 (111175620): NADH dehydrogenase [ubiquinone] iron-sulfur protein 5 [K03938]
  NDUFS6 (111178547): NADH dehydrogenase [ubiquinone] iron-sulfur protein 6, mitochondrial [K03939]
  NDUFS7 (111170487): NADH dehydrogenase [ubiquinone] iron-sulfur protein 7, mitochondrial isoform X1 [K03940; EC 7.1.1.2]
  NDUFS8 (111183653): NADH dehydrogenase [ubiquinone] iron-sulfur protein 8, mitochondrial isoform X1 [K03941; EC 7.1.1.2]
  NDUFV1 (111183658): NADH dehydrogenase [ubiquinone] flavoprotein 1, mitochondrial isoform X1 [K03942; EC 7.1.1.2]
  NDUFV2 (111162874): NADH dehydrogenase [ubiquinone] flavoprotein 2, mitochondrial isoform X1 [K03943; EC 7.1.1.2]
  111172449: LOW QUALITY PROTEIN: NADH dehydrogenase [ubiquinone] flavoprotein 2, mitochondrial-like [K03943; EC 7.1.1.2]
  NDUFV3 (111163814): NADH dehydrogenase [ubiquinone] flavoprotein 3, mitochondrial isoform X1 [K03944]
  NDUFA2 (111182541): NADH dehydrogenase [ubiquinone] 1 alpha subcomplex subunit 2 [K03946]
  NDUFA3 (111181038): NADH dehydrogenase [ubiquinone] 1 alpha subcomplex subunit 3 [K03947]
  COXFA4L2 (111173848): NADH dehydrogenase [ubiquinone] 1 alpha subcomplex subunit 4-like 2 [K03948]
  COXFA4 (111181538): cytochrome c oxidase subunit NDUFA4 [K03948]
  NDUFA5 (111178932): NADH dehydrogenase [ubiquinone] 1 alpha subcomplex subunit 5 [K03949]
  NDUFA6 (111186230): NADH dehydrogenase [ubiquinone] 1 alpha subcomplex subunit 6 [K03950]
  NDUFA7 (111166115): NADH dehydrogenase [ubiquinone] 1 alpha subcomplex subunit 7 [K03951]
  NDUFA8 (111177253): NADH dehydrogenase [ubiquinone] 1 alpha subcomplex subunit 8 [K03952]
  NDUFA9 (111176645): NADH dehydrogenase [ubiquinone] 1 alpha subcomplex subunit 9, mitochondrial [K03953]
  NDUFA10 (111171993): NADH dehydrogenase [ubiquinone] 1 alpha subcomplex subunit 10, mitochondrial [K03954]
  NDUFAB1 (111182239): acyl carrier protein, mitochondrial [K03955]
  NDUFA11 (111166137): NADH dehydrogenase [ubiquinone] 1 alpha subcomplex subunit 11 [K03956]
  111164113: NADH dehydrogenase (ubiquinone) 1 beta subcomplex subunit 1 [K03957]
  NDUFB1 (111175981): NADH dehydrogenase [ubiquinone] 1 beta subcomplex subunit 1 [K03957]
  NDUFB2 (111177666): NADH dehydrogenase [ubiquinone] 1 beta subcomplex subunit 2, mitochondrial [K03958]
  111181221: NADH dehydrogenase (ubiquinone) 1 beta subcomplex subunit 2 [K03958]
  NDUFB3 (111171723): NADH dehydrogenase [ubiquinone] 1 beta subcomplex subunit 3 [K03959]
  NDUFB4 (111168836): NADH dehydrogenase [ubiquinone] 1 beta subcomplex subunit 4 [K03960]
  111175937: NADH dehydrogenase (ubiquinone) 1 beta subcomplex subunit 4 [K03960]
  NDUFB5 (111173776): NADH dehydrogenase [ubiquinone] 1 beta subcomplex subunit 5, mitochondrial isoform X1 [K03961]
  NDUFB6 (111163197): NADH dehydrogenase [ubiquinone] 1 beta subcomplex subunit 6 isoform X1 [K03962]
  NDUFB7 (111166580): NADH dehydrogenase [ubiquinone] 1 beta subcomplex subunit 7 [K03963]
  NDUFB8 (111172389): NADH dehydrogenase [ubiquinone] 1 beta subcomplex subunit 8, mitochondrial isoform X1 [K03964]
  NDUFB9 (111164367): NADH dehydrogenase [ubiquinone] 1 beta subcomplex subunit 9 [K03965]
  NDUFB10 (111185164): NADH dehydrogenase [ubiquinone] 1 beta subcomplex subunit 10 [K03966]
  NDUFC1 (111164871): NADH dehydrogenase [ubiquinone] 1 subunit C1, mitochondrial [K03967]
  NDUFC2 (111184910): NADH dehydrogenase (ubiquinone) 1 subunit C2 [K03968]
  AGTR1 (111179290): type-1 angiotensin II receptor [K04166]
  TGFBR2 (111164342): TGF-beta receptor type-2 [K04388; EC 2.7.11.30]
  RAC1 (111181886): ras-related C3 botulinum toxin substrate 1 [K04392]
  MAPK10 (111168108): mitogen-activated protein kinase 10 isoform X1 [K04440; EC 2.7.11.24]
  MAPK9 (111169265): mitogen-activated protein kinase 9 isoform X1 [K04440; EC 2.7.11.24]
  MAPK8 (111169895): mitogen-activated protein kinase 8 isoform X1 [K04440; EC 2.7.11.24]
  MAPK14 (111178736): mitogen-activated protein kinase 14 isoform X1 [K04441; EC 2.7.11.24]
  MAPK13 (111178738): mitogen-activated protein kinase 13 isoform X2 [K04441; EC 2.7.11.24]
  MAPK12 (111186361): mitogen-activated protein kinase 12 isoform X1 [K04441; EC 2.7.11.24]
  MAPK11 (111186364): mitogen-activated protein kinase 11 isoform X1 [K04441; EC 2.7.11.24]
  AKT1 (111176008): RAC-alpha serine/threonine-protein kinase isoform X1 [K04456; EC 2.7.11.1]
  AKT3 (111177559): RAC-gamma serine/threonine-protein kinase [K04456; EC 2.7.11.1]
  AKT2 (111180855): RAC-beta serine/threonine-protein kinase [K04456; EC 2.7.11.1]
  SMAD2 (111180276): mothers against decapentaplegic homolog 2 [K04500]
  CAMK2A (111183091): calcium/calmodulin-dependent protein kinase type II subunit alpha isoform X1 [K04515; EC 2.7.11.17]
  CAMK2G (111183530): calcium/calmodulin-dependent protein kinase type II subunit gamma isoform X1 [K04515; EC 2.7.11.17]
  CAMK2B (111184516): calcium/calmodulin-dependent protein kinase type II subunit beta isoform X1 [K04515; EC 2.7.11.17]
  CAMK2D (111186068): calcium/calmodulin-dependent protein kinase type II subunit delta isoform X1 [K04515; EC 2.7.11.17]
  INS (111183606): insulin isoform X1 [K04526]
  INSR (111165931): insulin receptor [K04527; EC 2.7.10.1]
  TGFBR1 (111188083): TGF-beta receptor type-1 isoform X1 [K04674; EC 2.7.11.30]
  SP1 (111173942): transcription factor Sp1 [K04684]
  RELA (111183745): transcription factor p65 isoform X1 [K04735]
  RYR2 (111163908): ryanodine receptor 2 isoform X1 [K04962]
  PLN (111165040): cardiac phospholamban [K05852]
  ATP2A1 (111182199): sarcoplasmic/endoplasmic reticulum calcium ATPase 1 isoform X1 [K05853; EC 7.2.2.10]
  ATP2A3 (111185895): sarcoplasmic/endoplasmic reticulum calcium ATPase 3 isoform X1 [K05853; EC 7.2.2.10]
  ATP2A2 (111186914): sarcoplasmic/endoplasmic reticulum calcium ATPase 2 [K05853; EC 7.2.2.10]
  PLCB4 (111165617): 1-phosphatidylinositol 4,5-bisphosphate phosphodiesterase beta-4 isoform X1 [K05858; EC 3.1.4.11]
  PLCB1 (111165653): 1-phosphatidylinositol 4,5-bisphosphate phosphodiesterase beta-1 isoform X1 [K05858; EC 3.1.4.11]
  PLCB2 (111181753): 1-phosphatidylinositol 4,5-bisphosphate phosphodiesterase beta-2 isoform X1 [K05858; EC 3.1.4.11]
  PLCB3 (111183812): 1-phosphatidylinositol 4,5-bisphosphate phosphodiesterase beta-3 [K05858; EC 3.1.4.11]
  VDAC1 (111182441): voltage-dependent anion-selective channel protein 1 [K05862]
  SLC25A31 (111165889): ADP/ATP translocase 4 [K05863]
  SLC25A6 (111168263): ADP/ATP translocase 3 [K05863]
  SLC25A5 (111169059): ADP/ATP translocase 2 [K05863]
  SLC25A4 (111173410): ADP/ATP translocase 1 [K05863]
  PRKCD (111174287): protein kinase C delta type isoform X1 [K06068; EC 2.7.11.13]
  COL1A1 (111166407): collagen alpha-1(I) chain isoform X1 [K06236]
  COL1A2 (111181088): collagen alpha-2(I) chain [K06236]
  111164620: platelet glycoprotein 4-like [K06259]
  111164621: platelet glycoprotein 4 [K06259]
  PPP1CB (111174925): serine/threonine-protein phosphatase PP1-beta catalytic subunit [K06269; EC 3.1.3.16]
  PPP1CA (111183676): serine/threonine-protein phosphatase PP1-alpha catalytic subunit [K06269; EC 3.1.3.16]
  PPP1CC (111186906): serine/threonine-protein phosphatase PP1-gamma catalytic subunit isoform X1 [K06269; EC 3.1.3.16]
  SLC2A4 (111185702): solute carrier family 2, facilitated glucose transporter member 4 isoform X1 [K07191]
  MTOR (111187265): serine/threonine-protein kinase mTOR isoform X1 [K07203; EC 2.7.11.1]
  PPARA (111186471): peroxisome proliferator-activated receptor alpha [K07294]
  SLC2A1 (111175689): solute carrier family 2, facilitated glucose transporter member 1 isoform X1 [K07299]
  RAC2 (111186216): ras-related C3 botulinum toxin substrate 2 isoform X1 [K07860]
  CYBA (111179403): cytochrome b-245 light chain isoform X1 [K08009]
  NCF2 (111184640): neutrophil cytosol factor 2 isoform X1 [K08010]
  NCF1 (111182060): neutrophil cytosol factor 1 isoform X1 [K08011]
  111186386: neutrophil cytosol factor 4-like [K08012]
  NCF4 (111187847): neutrophil cytosol factor 4 isoform X1 [K08012]
  CPT2 (111175829): carnitine O-palmitoyltransferase 2, mitochondrial isoform X1 [K08766; EC 2.3.1.21]
  PPIF (111183554): peptidyl-prolyl cis-trans isomerase F, mitochondrial [K09565; EC 5.2.1.8]
  AGT (111163985): angiotensinogen [K09821]
  NDUFB11 (111165552): NADH dehydrogenase [ubiquinone] 1 beta subcomplex subunit 11, mitochondrial [K11351]
  NDUFA12 (111168714): NADH dehydrogenase [ubiquinone] 1 alpha subcomplex subunit 12 [K11352]
  NDUFA13 (111166656): NADH dehydrogenase [ubiquinone] 1 alpha subcomplex subunit 13 isoform X1 [K11353]
  TNNI3 (111181027): troponin I, cardiac muscle isoform X1 [K12044]
  NOS3 (111176849): nitric oxide synthase, endothelial [K13242; EC 1.14.13.39]
  TGFB1 (111180824): transforming growth factor beta-1 proprotein isoform X1 [K13375]
  TGFB2 (111177477): transforming growth factor beta-2 proprotein isoform X1 [K13376]
  TGFB3 (111176232): transforming growth factor beta-3 proprotein [K13377]
  VDAC2 (111183542): voltage-dependent anion-selective channel protein 2 [K15040]
  VDAC3 (111173555): voltage-dependent anion-selective channel protein 3 [K15041]
  111187864: voltage-dependent anion channel protein 3 [K15041]
  IRS1 (111171885): insulin receptor substrate 1 [K16172]
  PTPA (111177137): serine/threonine-protein phosphatase 2A activator [K17605]
  TBC1D4 (111176487): TBC1 domain family member 4 isoform X1 [K17902]
  PRKCZ (111187277): protein kinase C zeta type isoform X1 [K18952; EC 2.7.11.13]
  CPT1B (111186301): carnitine O-palmitoyltransferase 1, muscle isoform isoform X1 [K19523; EC 2.3.1.21]
  PRKCB (111182232): protein kinase C beta type isoform X1 [K19662; EC 2.7.11.13]
  PRKCG (111180981): protein kinase C gamma type isoform X1 [K19663; EC 2.7.11.13]
  COL3A1 (111171645): collagen alpha-1(III) chain [K19720]
  AGER (111170949): advanced glycosylation end product-specific receptor isoform X1 [K19722]
  CYBB (111170450): cytochrome b-245 heavy chain isoform X1 [K21421; EC 1.-.-.-]
  MPC1L (111165599): LOW QUALITY PROTEIN: mitochondrial pyruvate carrier 1-like protein [K22138]
  MPC1 (111167743): mitochondrial pyruvate carrier 1 [K22138]
  MPC2 (111167355): mitochondrial pyruvate carrier 2 [K22139]
  SMAD3 (111177751): mothers against decapentaplegic homolog 3 isoform X1 [K23605]
  PARP1 (111177530): poly [ADP-ribose] polymerase 1 isoform X2 [K24070; EC 2.4.2.30]
